Tetrahydrofolate interconversion in Thorsellia anophelis DSM 18579

Class: One-carbon metabolism. Proteins placed by automatic annotation (unreviewed entries).

Member: glycine hydroxymethyltransferase (EC 2.1.2.1). Genes: glyA (SAMN02583745_01975, A0A1I0DGV1)
  (6R)-5,10-methylene-5,6,7,8-tetrahydrofolate + glycine + H2O = (6S)-5,6,7,8-tetrahydrofolate + L-serine [RHEA:15481]
Member: methylenetetrahydrofolate reductase (NADH) (EC 1.5.1.54); methylenetetrahydrofolate reductase [NAD(P)H] (EC 1.5.1.20). Genes: SAMN02583745_01153 (A0A1I0B6T5)
  (6S)-5-methyl-5,6,7,8-tetrahydrofolate + NAD(+) = (6R)-5,10-methylene-5,6,7,8-tetrahydrofolate + NADH + H(+) [RHEA:19821]
Member: methylenetetrahydrofolate dehydrogenase (NADP(+)) (EC 1.5.1.5); methenyltetrahydrofolate cyclohydrolase (EC 3.5.4.9). Genes: folD (SAMN02583745_00779, A0A1I0A0M9)
  (6R)-5,10-methylene-5,6,7,8-tetrahydrofolate + NADP(+) = (6R)-5,10-methenyltetrahydrofolate + NADPH [RHEA:22812]
  (6R)-5,10-methenyltetrahydrofolate + H2O = (6R)-10-formyltetrahydrofolate + H(+) [RHEA:23700]
